SREBF and miR33 in cholesterol and lipid homeostasis
Equus caballus pathway, WikiPathways WP2011
This pathway was inferred from Homo sapiens pathway WP2011.gpml (WP2011_r137623) with a 100.0% conversion rate.
Classified as: transcription pathway; cholesterol metabolic pathway; homeostasis pathway

This pathway describes transcription factor-microRNA circuits governing cholesterol and lipid homeostasis. It is based on a seminar by Dr. Anders Näär.

Proteins on this pathway have targeted assays available via the CPTAC Assay Portal.

How the pathway is wired:
- SIRT1 -> PPARA
- SIRT1 -> PPARGC1A
- SIRT1 -> NR1H3
- SIRT1 -| SREBF1
- SIRT1 -> SIRT6
- SIRT6 -| SREBF1
- (eca-mir-33a (MIR33A), MIR33B) -| ABCA1
- (eca-mir-33a (MIR33A), MIR33B) -| SIRT6
- (eca-mir-33a (MIR33A), MIR33B) -| PRKAA1
- MTOR -> (SREBF1, SREBF2)
- (SREBF1, SREBF2) -> HMGCR (Transcription Factor)
- (SREBF1, SREBF2) -> HMGCS1 (Transcription Factor)
- (SREBF1, SREBF2) -> LDLR (Transcription Factor)
- (SREBF1, SREBF2) -> SCD
- (SREBF1, SREBF2) -> FASN
- (SREBF1, SREBF2) <-> MED15

Members (18): SREBF1, PPARGC1A, FASN, SIRT6, HMGCR, SIRT1, MTOR, SCD, NR1H3, PPARA, MIR33A, MED15, SREBF2, MIR33B, HMGCS1, LDLR, ABCA1, PRKAA1

References:
- Kim D et al. (2007) SIRT1 deacetylase protects against neurodegeneration in models for Alzheimer's disease and amyotrophic lateral sclerosis. EMBO J. PMID 17581637
- Walker AK et al. (2010) Conserved role of SIRT1 orthologs in fasting-dependent inhibition of the lipid/cholesterol regulator SREBP. Genes Dev. PMID 20595232
- Rodgers JT et al. (2007) Fasting-dependent glucose and lipid metabolic response through hepatic sirtuin 1. Proc Natl Acad Sci U S A. PMID 17646659
- Gerhart-Hines Z et al. (2007) Metabolic control of muscle mitochondrial function and fatty acid oxidation through SIRT1/PGC-1alpha. EMBO J. PMID 17347648
- Cunningham JT et al. (2007) mTOR controls mitochondrial oxidative function through a YY1-PGC-1alpha transcriptional complex. Nature. PMID 18046414
- Gerin I et al. (2010) Expression of miR-33 from an SREBP2 intron inhibits cholesterol export and fatty acid oxidation. J Biol Chem. PMID 20732877
- Horie T et al. (2010) MicroRNA-33 encoded by an intron of sterol regulatory element-binding protein 2 (Srebp2) regulates HDL in vivo. Proc Natl Acad Sci U S A. PMID 20855588
- Joseph T Rodgers et al. (2007) Receptor feasts on sugar and cholesterol Nature Medicine. PMID 17290267
- Yang F et al. (2006) An ARC/Mediator subunit required for SREBP control of cholesterol and lipid homeostasis. Nature. PMID 16799563